A KEGG organism pathway
Organism: Methanogenium sp. S4BF (Prokaryotes > Archaea > Methanobacteriota > Methanogenium)
The steps and any description are KEGG's general ones. This genome's genes are matched to them by orthology.

Reaction sequence 1:
1. L-Proline => (S)-1-Pyrroline-5-carboxylate. L-Proline + Quinone <=> (S)-1-Pyrroline-5-carboxylate + Hydroquinone (R01253, EC 1.5.5.2). Catalysed by proline dehydrogenase: L1S32_08995.
2. (S)-1-Pyrroline-5-carboxylate <=> L-Glutamate 5-semialdehyde. L-Glutamate 5-semialdehyde <=> (S)-1-Pyrroline-5-carboxylate + H2O (R03314). Non-enzymatic.
3. L-Glutamate 5-semialdehyde => L-Glutamate. L-Glutamate 5-semialdehyde + NADP+ + H2O <=> L-Glutamate + NADPH + H+ (R13148, EC 1.2.1.88). Catalysed by 1-pyrroline-5-carboxylate dehydrogenase: L1S32_08990.

Reaction sequence 2 (genes listed for only part of it):
1. L-Arginine => Agmatine. L-Arginine <=> Agmatine + CO2 (R00566, EC 4.1.1.19). Catalysed by arginine decarboxylase: L1S32_01295.
2. Agmatine => Putrescine. Agmatine + H2O <=> Putrescine + Urea (R01157, EC 3.5.3.11). Catalysed by agmatinase: speB (L1S32_03495).
3. New starting compound: S-Adenosyl-L-methionine => S-Adenosylmethioninamine. Reaction R00178. No gene is listed for this step.
4. S-Adenosylmethioninamine + Putrescine => Spermidine. Reaction R01920. No gene is listed for this step.

Further reactions:
* Creatinine => N-Methylhydantoin. Creatinine + H2O <=> N-Methylhydantoin + Ammonia (R02922, EC 3.5.4.21). Catalysed by cytosine/creatinine deaminase: L1S32_07795.
* L-Glutamate 5-semialdehyde => L-Glutamate. L-Glutamate 5-semialdehyde + NAD+ + H2O <=> L-Glutamate + NADH + H+ (R00245, EC 1.2.1.88). Catalysed by 1-pyrroline-5-carboxylate dehydrogenase: L1S32_08990.
* (S)-1-Pyrroline-5-carboxylate => L-Glutamate. (S)-1-Pyrroline-5-carboxylate + NAD+ + 2 H2O <=> L-Glutamate + NADH + H+ (R00707, EC 1.2.1.88). Catalysed by 1-pyrroline-5-carboxylate dehydrogenase: L1S32_08990.
* L-4-Hydroxyglutamate semialdehyde => L-erythro-4-Hydroxyglutamate. L-erythro-4-Hydroxyglutamate + NADH + H+ <=> L-4-Hydroxyglutamate semialdehyde + NAD+ + H2O (R05051, EC 1.2.1.88). Catalysed by 1-pyrroline-5-carboxylate dehydrogenase: L1S32_08990.
* L-erythro-4-Hydroxyglutamate => (4R)-4-Hydroxy-2-oxoglutarate. L-erythro-4-Hydroxyglutamate + 2-Oxoglutarate <=> (4R)-4-Hydroxy-2-oxoglutarate + L-Glutamate (R05052, EC 2.6.1.1). Catalysed by aspartate aminotransferase: L1S32_02895, L1S32_10100.
* L-1-Pyrroline-3-hydroxy-5-carboxylate => L-erythro-4-Hydroxyglutamate. L-1-Pyrroline-3-hydroxy-5-carboxylate + NAD+ + 2 H2O <=> L-erythro-4-Hydroxyglutamate + NADH + H+ (R04444, EC 1.2.1.88). Catalysed by 1-pyrroline-5-carboxylate dehydrogenase: L1S32_08990.
* L-1-Pyrroline-3-hydroxy-5-carboxylate => L-erythro-4-Hydroxyglutamate. L-1-Pyrroline-3-hydroxy-5-carboxylate + NADP+ + 2 H2O <=> L-erythro-4-Hydroxyglutamate + NADPH + H+ (R04445, EC 1.2.1.88). Catalysed by 1-pyrroline-5-carboxylate dehydrogenase: L1S32_08990.
* Peptide => L-Proline. Peptide + H2O <=> L-Proline + Peptide (R00135, EC 3.4.11.5). Catalysed by proline iminopeptidase: L1S32_02295.

Other genes on the map:
* L1S32_02745: ornithine cyclodeaminase [K28013; EC 4.3.1.12]

Compounds on the reference map, across all species:
Peptide; S-Adenosyl-L-methionine; Pyruvate; L-Glutamate; Glyoxylate; L-Arginine; L-Ornithine; Urea; Putrescine; L-Proline; Agmatine; Sarcosine; p-Coumaroyl-CoA; Creatine; Spermidine; 4-Aminobutanoate; Feruloyl-CoA; 5-Aminopentanoate; N-Carbamoylputrescine; L-Aspartate 4-semialdehyde; Nitric oxide; 4-Aminobutyraldehyde; Guanidinoacetate; Spermine; D-Proline; Creatinine; Homocarnosine; 1,3-Diaminopropane; 4-Guanidinobutanoate; N-Carbamoylsarcosine; 5-Amino-2-oxopentanoic acid; S-Adenosylmethioninamine; Hydroxyproline; L-Glutamate 5-semialdehyde; N-Acetyl-L-glutamate 5-semialdehyde; Nopaline; Phosphocreatine; N-Methylhydantoin; 4-Guanidinobutanal; N-Acetylputrescine; 4-Acetamidobutanoate; 4-Guanidinobutanamide; Phosphoguanidinoacetate; L-Glutamyl 5-phosphate; N2-Succinyl-L-arginine; Norspermidine; N2-Succinyl-L-ornithine; 1-Pyrroline-2-carboxylate; 5-Guanidino-2-oxopentanoate; (S)-1-Pyrroline-5-carboxylate; Octopine; L-1-Pyrroline-3-hydroxy-5-carboxylate; trans-3-Hydroxy-L-proline; N-Succinyl-L-glutamate; N-Succinyl-L-glutamate 5-semialdehyde; N(omega)-Hydroxyarginine; N4-Acetylaminobutanal; L-4-Hydroxyglutamate semialdehyde; L-Arginine phosphate; (4R)-4-Hydroxy-2-oxoglutarate; L-erythro-4-Hydroxyglutamate; Feruloylputrescine; gamma-L-Glutamylputrescine; gamma-Glutamyl-gamma-aminobutyraldehyde; 4-(L-gamma-Glutamylamino)butanoate; Carboxyspermidine; Carboxynorspermidine; p-Coumaroylputrescine; cis-3-Hydroxy-L-proline; N1-(3-Aminopropyl)agmatine; N1-[(S)-3-amino-3-carboxypropyl]agmatine

Name of this pathway: Arginine and proline metabolism - Methanogenium sp. S4BF
KEGG pathway mesb00330
Class: Metabolism > Amino acid metabolism

Modules complete in this genome:
* Proline degradation, proline => glutamate (M00970)

Related pathways:
* Citrate cycle (TCA cycle); Arginine biosynthesis; Alanine, aspartate and glutamate metabolism; Glycine, serine and threonine metabolism; Cysteine and methionine metabolism; Lysine degradation; beta-Alanine metabolism; D-Amino acid metabolism; Glutathione metabolism; Glyoxylate and dicarboxylate metabolism; Butanoate metabolism; Pantothenate and CoA biosynthesis
